A KEGG organism pathway
Organism: Mycolicibacterium duvalii (Prokaryotes > Bacteria > Actinomycetota > Mycolicibacterium)
The steps and any description are KEGG's general ones. This genome's genes are matched to them by orthology.
Only part of this genome's gene assignments is listed here.

Reactions
  2,4-Diamino-6-nitrotoluene <=> 2,4-Diamino-6-hydroxylaminotoluene (R08034, EC 1.12.99.6). Catalysed by hydrogenase large subunit: MDUV_46180; hydrogenase small subunit: MDUV_46190.

This pathway is Nitrotoluene degradation - Mycolicibacterium duvalii.
KEGG pathway mdu00633
Class: Metabolism > Xenobiotics biodegradation and metabolism
